Glycerolipid metabolism in Candidatus Gastranaerophilales bacterium HUM 2 / Candidatus Melainabacteria bacterium MEL.A1 (metagenomic species pangenome msp_0819)
Subsystem of Gut microbiome atlas model msp_0819, a genome-scale metabolic model of Candidatus Gastranaerophilales bacterium HUM 2 / Candidatus Melainabacteria bacterium MEL.A1 (metagenomic species pangenome msp_0819). It holds 7 reactions.
The model file names no subsystems; reactions are grouped by the subsystem or pathway that their identifiers have in BiGG, VMH, KEGG or MetaCyc, so a group may be only a fragment of its pathway.

1. Glycerol:NAD+ oxidoreductase, EC 1.1.1.1, 1.1.1.2, 1.1.1.21, 1.1.1.72
   NADH + H+ + D-Glyceraldehyde -> NAD + Glycerol  (cytosol)

2. Glycerol:NADP+ oxidoreductase, EC 1.1.1.1, 1.1.1.2, 1.1.1.21, 1.1.1.72
   NADPH + H+ + D-Glyceraldehyde -> NADP + Glycerol  (cytosol)

3. acyl-CoA:sn-glycerol-3-phosphate 1-O-acyltransferase, EC 2.3.1.15
   Glycerol-3-phosphate + Acyl-CoA -> CoA + 1-Acyl-sn-glycerol 3-phosphate  (cytosol)

4. 1-acylglycerol-3-phosphate O-acyltransferase, EC 2.3.1.51
   1-Acyl-sn-glycerol 3-phosphate + Acyl-CoA -> CoA + 1,2-diacyl-sn-glycerol 3-phosphate  (cytosol)

5. ATP:1,2-diacylglycerol 3-phosphotransferase, EC 2.7.1.107
   ATP + 1,2-Diacyl-sn-glycerol -> ADP + 1,2-diacyl-sn-glycerol 3-phosphate  (cytosol)

6. UDPglucose:1,2-diacylglycerol 3-D-glucosyltransferase, EC 2.4.1.157
   UDP-glucose + 1,2-Diacyl-sn-glycerol <-> UDP + Glcbeta1->3acyl2Gro  (cytosol)

7. UDP-sulfoquinovose:diacylglycerol alpha-D-sulfoquinovosyltransferase, EC 2.4.1.-
   UDP-6-sulfoquinovose + 1,2-Diacyl-sn-glycerol <-> UDP + SQDG  (cytosol)